Folate biosynthesis - Blastococcus brunescens
KEGG pathway bbrg00790
Organism: Blastococcus brunescens (Prokaryotes > Bacteria > Actinomycetota > Blastococcus)
Derived from the reference map by orthology, which does not show that the pathway is active here.
Class: Metabolism > Metabolism of cofactors and vitamins

Molybdenum cofactor biosynthesis, GTP => molybdenum cofactor (module M00880, partly present):
Step 1: GTP => (8S)-3',8-Cyclo-7,8-dihydroguanosine 5'-triphosphate. GTP + S-Adenosyl-L-methionine + Reduced acceptor <=> (8S)-3',8-Cyclo-7,8-dihydroguanosine 5'-triphosphate + 5'-Deoxyadenosine + L-Methionine + Acceptor (R09394, EC 4.1.99.22). Catalysed by GTP 3',8-cyclase: moaA (U6N30_28885).
Step 2: (8S)-3',8-Cyclo-7,8-dihydroguanosine 5'-triphosphate => Precursor Z. (8S)-3',8-Cyclo-7,8-dihydroguanosine 5'-triphosphate + H2O <=> Precursor Z + Diphosphate (R11372, EC 4.6.1.17). Catalysed by cyclic pyranopterin monophosphate synthase: moaC (U6N30_24975).
Step 3: Precursor Z => Molybdopterin. Precursor Z + 2 Thiocarboxy-[sulfur-carrier protein] <=> Molybdopterin + 2 Sulfur-carrier protein (R09395, EC 2.8.1.12). Catalysed by molybdopterin synthase catalytic subunit: U6N30_28915.
Step 4: Molybdopterin => Adenylated molybdopterin. Reaction R09726. No gene is listed for this step.
Step 5: Adenylated molybdopterin => Molybdoenzyme molybdenum cofactor. Adenylated molybdopterin + Molybdate <=> Molybdoenzyme molybdenum cofactor + AMP + H2O (R09735, EC 2.10.1.1). Catalysed by molybdopterin molybdotransferase: glp (U6N30_02540).

Further reactions:
  7,8-Dihydroneopterin => 6-(Hydroxymethyl)-7,8-dihydropterin. 7,8-Dihydroneopterin <=> Glycolaldehyde + 6-(Hydroxymethyl)-7,8-dihydropterin (R03504, EC 4.1.2.25). Catalysed by 7,8-dihydroneopterin aldolase/epimerase/oxygenase: folB (U6N30_01555).
  Dihydrofolate <=> Tetrahydrofolate. Tetrahydrofolate + NAD+ <=> Dihydrofolate + NADH + H+ (R00936, EC 1.5.1.3). Catalysed by dihydrofolate reductase: U6N30_21065.
  Dihydrofolate <=> Tetrahydrofolate. Tetrahydrofolate + NADP+ <=> Dihydrofolate + NADPH + H+ (R00939, EC 1.5.1.3). Catalysed by dihydrofolate reductase: U6N30_21065.
  7,8-Dihydroneopterin => 7,8-Dihydroxanthopterin. 7,8-Dihydroneopterin + Oxygen <=> 7,8-Dihydroxanthopterin + Formate + Glycolaldehyde (R11037, EC 1.13.11.81). Catalysed by 7,8-dihydroneopterin aldolase/epimerase/oxygenase: folB.
  7,8-Dihydroneopterin <=> 7,8-Dihydromonapterin (R11073, EC 5.1.99.8). Catalysed by 7,8-dihydroneopterin aldolase/epimerase/oxygenase: folB.
  Dihydrofolate <=> Folate. Dihydrofolate + NAD+ <=> Folate + NADH + H+ (R02235, EC 1.5.1.3). Catalysed by dihydrofolate reductase: U6N30_21065.
  Folate => Tetrahydrofolate. Tetrahydrofolate + 2 NAD+ <=> Folate + 2 NADH + 2 H+ (R00937, EC 1.5.1.3). Catalysed by dihydrofolate reductase: U6N30_21065.
  Folate => Tetrahydrofolate. Tetrahydrofolate + 2 NADP+ <=> Folate + 2 NADPH + 2 H+ (R00940, EC 1.5.1.3). Catalysed by dihydrofolate reductase: U6N30_21065.
  Dihydrofolate <=> Folate. Dihydrofolate + NADP+ <=> Folate + NADPH + H+ (R02236, EC 1.5.1.3). Catalysed by dihydrofolate reductase: U6N30_21065.
  4a-Hydroxytetrahydrobiopterin => Dihydrobiopterin. 4a-Hydroxytetrahydrobiopterin <=> Dihydrobiopterin + H2O (R04734, EC 4.2.1.96). Catalysed by 4a-hydroxytetrahydrobiopterin dehydratase: U6N30_17025.
  7,8-Dihydrobiopterin => Tetrahydrobiopterin. Tetrahydrobiopterin + NADP+ <=> 7,8-Dihydrobiopterin + NADPH + H+ (R11765, EC 1.5.1.3). Catalysed by dihydrofolate reductase: U6N30_21065.
  Chorismate => 4-Amino-4-deoxychorismate. Chorismate + L-Glutamine <=> 4-Amino-4-deoxychorismate + L-Glutamate (R01716, EC 2.6.1.85). Catalysed by para-aminobenzoate synthetase component II: U6N30_30105; para-aminobenzoate synthetase / 4-amino-4-deoxychorismate lyase: pabB (U6N30_09080).
  4-Amino-4-deoxychorismate => 4-Aminobenzoate. 4-Amino-4-deoxychorismate <=> 4-Aminobenzoate + Pyruvate (R05553, EC 4.1.3.38). Catalysed by para-aminobenzoate synthetase / 4-amino-4-deoxychorismate lyase: pabB.
